Pathway: Glycerophospholipid metabolism - Halorhabdus sp. BNX81
KEGG pathway habn00564
Organism: Halorhabdus sp. BNX81 (Prokaryotes > Archaea > Methanobacteriota > Halorhabdus)
Genes are placed on KEGG's reference pathway by orthology. The organism may not use every step.
Class: Metabolism > Lipid metabolism

[Reactions]
* sn-Glycero-3-phosphocholine => sn-Glycerol 3-phosphate + Choline. sn-Glycero-3-phosphocholine + H2O <=> Choline + sn-Glycerol 3-phosphate (R01030, EC 3.1.4.46). Catalysed by glycerophosphoryl diester phosphodiesterase: ugpQ (HBNXHr_1119).
* Glycerone phosphate => sn-Glycerol 1-phosphate. sn-Glycerol 1-phosphate + NAD+ <=> Glycerone phosphate + NADH + H+ (R05679, EC 1.1.1.261). Catalysed by glycerol-1-phosphate dehydrogenase [NAD(P)+]: egsA (HBNXHr_0980).
* sn-Glycerol 1-phosphate => 3-(O-Geranylgeranyl)-sn-glycerol 1-phosphate. Geranylgeranyl diphosphate + sn-Glycerol 1-phosphate <=> Diphosphate + 3-(O-Geranylgeranyl)-sn-glycerol 1-phosphate (R04158, EC 2.5.1.41). Catalysed by phosphoglycerol geranylgeranyltransferase: HBNXHr_1607.
* 2,3-Bis-(O-geranylgeranyl)-sn-glycerol 1-phosphate => CDP-2,3-bis-(O-geranylgeranyl)-sn-glycerol. CTP + 2,3-Bis-(O-geranylgeranyl)-sn-glycerol 1-phosphate <=> Diphosphate + CDP-2,3-bis-(O-geranylgeranyl)-sn-glycerol (R08966, EC 2.7.7.67). Catalysed by CDP-2,3-bis-(O-geranylgeranyl)-sn-glycerol synthase: carS (HBNXHr_0679).
* CDP-2,3-bis-(O-geranylgeranyl)-sn-glycerol => 2,3-Bis-(O-geranylgeranyl)-sn-glycero-1-phospho-L-serine. CDP-2,3-bis-(O-geranylgeranyl)-sn-glycerol + L-Serine <=> CMP + 2,3-Bis-(O-geranylgeranyl)-sn-glycero-1-phospho-L-serine (R10255, EC 2.7.8.38). Catalysed by archaetidylserine synthase: pssA (HBNXHr_0864).
* Glycerone phosphate => sn-Glycerol 1-phosphate. sn-Glycerol 1-phosphate + NADP+ <=> Glycerone phosphate + NADPH + H+ (R05680, EC 1.1.1.261). Catalysed by glycerol-1-phosphate dehydrogenase [NAD(P)+]: egsA.
* sn-Glycerol 3-phosphate <=> Glycerone phosphate. sn-Glycerol 3-phosphate + FAD <=> Glycerone phosphate + FADH2 (R00848, EC 1.1.5.3). Catalysed by glycerol-3-phosphate dehydrogenase: glpA (HBNXHr_0151), glpA2 (HBNXHr_0906); glycerol-3-phosphate dehydrogenase subunit B: glpB (HBNXHr_0152); glycerol-3-phosphate dehydrogenase subunit C: glpC (HBNXHr_0153).
* sn-Glycero-3-phosphoethanolamine => Ethanolamine + sn-Glycerol 3-phosphate. sn-Glycero-3-phosphoethanolamine + H2O <=> Ethanolamine + sn-Glycerol 3-phosphate (R01470, EC 3.1.4.46). Catalysed by glycerophosphoryl diester phosphodiesterase: ugpQ.

[Compounds on the reference map, across all species]
Acyl-CoA; L-Serine; Acetaldehyde; sn-Glycerol 3-phosphate; Glycerone phosphate; Choline; Phosphatidylcholine; Ethanolamine; CDP-diacylglycerol; CDP-choline; Phosphatidylglycerol; Ethanolamine phosphate; Phosphatidylethanolamine; Phosphatidate; CDP-glycerol; CDP-ethanolamine; Choline phosphate; sn-Glycerol 1-phosphate; 1,2-Diacyl-sn-glycerol; sn-Glycero-3-phosphocholine; 1-Acyl-sn-glycerol 3-phosphate; 1-Phosphatidyl-D-myo-inositol; N-Methylethanolamine phosphate; sn-Glycero-3-phosphoethanolamine; Phosphatidyl-N-methylethanolamine; Acetylcholine; Phosphatidylserine; Acylglycerone phosphate; 1-Acylglycerophosphoinositol; L-Serine-phosphoethanolamine; Phosphatidylglycerophosphate; 2-Acyl-sn-glycerol 3-phosphate; 1-Acyl-sn-glycero-3-phosphocholine; 2-Acyl-sn-glycero-3-phosphocholine; Phosphatidyl-N-dimethylethanolamine; 1-Acyl-sn-glycero-3-phosphoethanolamine; 3-(O-Geranylgeranyl)-sn-glycerol 1-phosphate; 2,3-Bis-(O-geranylgeranyl)-sn-glycerol 1-phosphate; 2-Acyl-sn-glycero-3-phosphoethanolamine; 2-Acyl-sn-glycero-3-phosphoserine; Aminoacyl-phosphatidylglycerol; Cardiolipin; Triethanolamine; Diethanolamine; Phosphodimethylethanolamine; CDP-2,3-bis-(O-geranylgeranyl)-sn-glycerol; 1-Acyl-sn-glycero-3-phosphoserine; 1-Acyl-sn-glycero-3-phosphoglycerol; Monolysocardiolipin; Diacylglycerylhomoserine; Diacylglyceryl-N,N,N-trimethylhomoserine; 2,3-Bis-(O-geranylgeranyl)-sn-glycero-1-phospho-L-serine; 2,3-Bis-(O-phytanyl)-sn-glycerol 1-phosphate; Heptaprenylglyceryl phosphate; Heptaprenylglycerol; Diacetylheptaprenylglycerol

[Related pathways]
* Glycolysis / Gluconeogenesis; Glycine, serine and threonine metabolism; Glycerolipid metabolism; Inositol phosphate metabolism; Pyruvate metabolism
